Organism: Extensimonas vulgaris. Proteins placed by automatic annotation (unreviewed entries).

Sub-pathway: thiamine diphosphate from thiamine phosphate
Step 1 of 1: thiamine-phosphate kinase (EC 2.7.4.16). Genes: thiL (DFR45_10280, A0A369AMR3)
  thiamine phosphate + ATP = thiamine diphosphate + ADP [RHEA:15913]

Not placed at a step:
Member: phosphomethylpyrimidine synthase (EC 4.1.99.17). Genes: thiC (DFR45_102191, A0A369AN30)
  5-amino-1-(5-phospho-beta-D-ribosyl)imidazole + S-adenosyl-L-methionine = 4-amino-2-methyl-5-(phosphooxymethyl)pyrimidine + CO + 5'-deoxyadenosine + formate + L-methionine + 3 H(+) [RHEA:24840]
Member: thiazole synthase (EC 2.8.1.10). Genes: thiG (DFR45_10963, A0A369AGH9)
  [ThiS sulfur-carrier protein]-C-terminal-Gly-aminoethanethioate + 2-iminoacetate + 1-deoxy-D-xylulose 5-phosphate = [ThiS sulfur-carrier protein]-C-terminal Gly-Gly + 2-[(2R,5Z)-2-carboxy-4-methylthiazol-5(2H)-ylidene]ethyl phosphate + 2 H2O + H(+) [RHEA:26297]
Other members. Genes: DFR45_106128 (A0A369AIR1), DFR45_10966 (A0A369AIY8)

Pathway: thiamine diphosphate biosynthesis (cofactor biosynthesis) in Extensimonas vulgaris.
